A KEGG organism pathway
Organism: Secundilactobacillus malefermentans (Prokaryotes > Bacteria > Bacilli > Secundilactobacillus)
The steps and any description are KEGG's general ones. This genome's genes are matched to them by orthology.
Only part of this genome's gene assignments is listed here.

## Genes
  FGL90_03015: transporter substrate-binding domain-containing protein [K02424]
  FGL90_04240: transporter substrate-binding domain-containing protein [K02424]
  rpoD (FGL90_09085): RNA polymerase primary sigma factor [K03086]

This pathway is Flagellar assembly - Secundilactobacillus malefermentans.
KEGG pathway lmae02040
Class: Cellular Processes > Cell motility
